EMBL GEMs Lactobacillus zymae ACA DC 3411: Transport
Organism: Lactobacillus zymae ACA DC 3411
93 reactions and 73 genes.
The model file names no subsystems; reactions are grouped by the subsystem or pathway that their identifiers have in BiGG, VMH, KEGG or MetaCyc, so a group may be only a fragment of its pathway.

1. 2 Phosphoglycolate transport inout via proton symport (2PGLYCt6)
   H+ [extracellular space] + 2-Phosphoglycolate [extracellular space] <=> 2-Phosphoglycolate [cytosol] + H+ [cytosol]

2. 3  AMP transport inout via proton symport (3AMPt6)
   3'-AMP [extracellular space] + H+ [extracellular space] <=> H+ [cytosol] + 3'-AMP [cytosol]

3. 3  CMP transport in via proton symport (3CMPt6)
   3'-cmp [extracellular space] + H+ [extracellular space] <=> H+ [cytosol] + 3'-cmp [cytosol]

4. Guanosine 3  phsophate transport inout via proton symport (3GMPt6)
   3'-GMP [extracellular space] + H+ [extracellular space] <=> H+ [cytosol] + 3'-GMP [cytosol]

5. 3  UMP transport in via proton symport (3UMPt6)
   3'-UMP [extracellular space] + H+ [extracellular space] <=> H+ [cytosol] + 3'-UMP [cytosol]

6. L arabinitol transport via passive diffusion (ABTt_1)
   L Arabinitol [extracellular space] <=> L Arabinitol [cytosol]

7. L-alanine transport via ABC system (ALAabc)
   ATP [cytosol] + H2O [cytosol] + L-Alanine [extracellular space] => ADP [cytosol] + L-Alanine [cytosol] + H+ [cytosol] + Phosphate [cytosol]
   Genes: WP_057733605.1 and WP_057733616.1 and WP_057733669.1 and WP_087741634.1 and WP_087741635.1

8. L-arabinose transport via proton symport (ARBt2r)
   L-Arabinose [extracellular space] + H+ [extracellular space] <=> L-Arabinose [cytosol] + H+ [cytosol]
   Genes: WP_087742813.1

9. L aspartate reversible transport via proton symport (ASPt2r)
   L-Aspartate [extracellular space] + H+ [extracellular space] <=> L-Aspartate [cytosol] + H+ [cytosol]
   Genes: WP_057733965.1

10. Calcium efflux  via ABC system (CA2abc1), EC 3.6.3, 3.6.3.8
   ATP [cytosol] + Calcium [cytosol] + H2O [cytosol] => ADP [cytosol] + H+ [cytosol] + Phosphate [cytosol] + Calcium [extracellular space]
   Genes: WP_087742108.1

11. Cadmium transport out via ABC system (CD2abc1), EC 3.6.3.46
   ATP [cytosol] + Cadmium [cytosol] + H2O [cytosol] => ADP [cytosol] + H+ [cytosol] + Phosphate [cytosol] + Cadmium [extracellular space]
   Genes: WP_087742436.1 or WP_087742647.1

12. Cadminum transport out via antiport (CD2t4)
   Cadmium [cytosol] + H+ [extracellular space] + Potassium [extracellular space] => H+ [cytosol] + Potassium [cytosol] + Cadmium [extracellular space]
   Genes: WP_057733062.1

13. Oligo-cellulose (6) transport via ABC system (CEL6abc)
   ATP [cytosol] + H2O [cytosol] + Cellulose (n=6 repeating units) [extracellular space] => ADP [cytosol] + H+ [cytosol] + Phosphate [cytosol] + Cellulose (n=6 repeating units) [cytosol]

14. Choline transport via ABC system (CHLabc)
   ATP [cytosol] + H2O [cytosol] + Choline [extracellular space] => ADP [cytosol] + Choline [cytosol] + H+ [cytosol] + Phosphate [cytosol]
   Genes: (WP_087741375.1 and WP_087741376.1) or (WP_057731568.1 and WP_057731569.1 and WP_057731573.1 and WP_087741410.1)

15. Choline sulfate transport in via ABC system (CHOLSabc_1)
   ATP [cytosol] + H2O [cytosol] + Choline sulfate [extracellular space] => ADP [cytosol] + H+ [cytosol] + Phosphate [cytosol] + Choline sulfate [cytosol]
   Genes: WP_057731568.1 and WP_057731569.1 and WP_057731573.1 and WP_087741410.1

16. Chloride transport via proton antiport (2:1) (periplasm) (CLt3r_2)
   H+ [cytosol] + 2 Chloride [extracellular space] <=> 2 Chloride [cytosol] + H+ [extracellular space]

17. Cobalt transport via ABC system (COabc)
   ATP [cytosol] + H2O [cytosol] + Co2+ [extracellular space] => ADP [cytosol] + Co2+ [cytosol] + H+ [cytosol] + Phosphate [cytosol]
   Genes: WP_087742264.1 and WP_087742265.1 and WP_087742266.1

18. COAt
   CoA [extracellular space] <=> CoA [cytosol]

19. L-carnitine transport via ABC system (CRNabc)
   ATP [cytosol] + H2O [cytosol] + L-Carnitine [extracellular space] => ADP [cytosol] + L-Carnitine [cytosol] + H+ [cytosol] + Phosphate [cytosol]
   Genes: (WP_087741375.1 and WP_087741376.1) or (WP_057731568.1 and WP_057731569.1 and WP_057731573.1 and WP_087741410.1)

20. Cytosine transport in via proton symport (CSNt2)
   Cytosine [extracellular space] + H+ [extracellular space] => Cytosine [cytosol] + H+ [cytosol]
   Genes: WP_087741506.1

21. Diacetyl transport out via proton antiport (DACTt3)
   H+ [extracellular space] + Diacetyl [cytosol] => H+ [cytosol] + Diacetyl [extracellular space]

22. D-alanine transport via proton symport (DALAt2r)
   D-Alanine [extracellular space] + H+ [extracellular space] <=> D-Alanine [cytosol] + H+ [cytosol]
   Genes: WP_057732224.1 or WP_057733380.1

23. Dodecanoate transport via proton symport (DDCAt2pp)
   Dodecanoate (n-C12:0) [periplasm] + H+ [periplasm] => Dodecanoate (n-C12:0) [cytosol] + H+ [cytosol]

24. Dipeptide transport via ABC system  cgly (DIPEPabc15)
   ATP [cytosol] + H2O [cytosol] + Cys-Gly [extracellular space] => ADP [cytosol] + Cys-Gly [cytosol] + H+ [cytosol] + Phosphate [cytosol]
   Genes: WP_057732854.1 and WP_057732856.1 and WP_057732903.1 and WP_087742742.1

25. D-serine transport via proton symport (DSERt2)
   H+ [extracellular space] + D-Serine [extracellular space] <=> H+ [cytosol] + D-Serine [cytosol]
   Genes: WP_057732224.1 or WP_057733380.1

26. Iron (II) transport via ABC system (FE2abc)
   ATP [cytosol] + H2O [cytosol] + Fe2+ [extracellular space] => ADP [cytosol] + Fe2+ [cytosol] + H+ [cytosol] + Phosphate [cytosol]
   Genes: WP_057733525.1 or WP_087742597.1

27. Iron (III) transport via ABC system (FE3abc), EC 3.6.3.30
   ATP [cytosol] + H2O [cytosol] + Fe3+ [extracellular space] => ADP [cytosol] + Fe3+ [cytosol] + H+ [cytosol] + Phosphate [cytosol]
   Genes: WP_087742592.1 and WP_087742593.1 and WP_087742594.1

28. Folate transport via proton simport (FOLt)
   H+ [extracellular space] + Folate [extracellular space] <=> H+ [cytosol] + Folate [cytosol]

29. Fumarate reversible transport via symport (FUMt2r)
   Fumarate [extracellular space] + H+ [extracellular space] <=> Fumarate [cytosol] + H+ [cytosol]

30. Gamma butyrobetaine transport in via ABC system (GBBTNabc)
   ATP [cytosol] + H2O [cytosol] + Gamma-butyrobetaine [extracellular space] => ADP [cytosol] + Gamma-butyrobetaine [cytosol] + H+ [cytosol] + Phosphate [cytosol]
   Genes: WP_057731568.1 and WP_057731569.1 and WP_057731573.1 and WP_087741410.1

31. D gluconate transport via proton symport (GLCNt2ir)
   H+ [extracellular space] + D Gluconate [extracellular space] => H+ [cytosol] + D Gluconate [cytosol]
   Genes: WP_057731873.1

32. D-gluconate transport via proton symport, reversible (GLCNt2r)
   D-Gluconate [extracellular space] + H+ [extracellular space] <=> D-Gluconate [cytosol] + H+ [cytosol]
   Genes: WP_057731873.1

33. L-glutamine transport via ABC system (GLNabc), EC 3.6.3.21
   ATP [cytosol] + H2O [cytosol] + L-Glutamine [extracellular space] => ADP [cytosol] + L-Glutamine [cytosol] + H+ [cytosol] + Phosphate [cytosol]
   Genes: (WP_057731290.1 and WP_087741578.1 and WP_087741579.1) or (WP_057732837.1 and WP_057732839.1 and WP_057732841.1 and WP_087742292.1)

34. L-glutamate transport via ABC system (GLUabc), EC 3.6.3.21
   ATP [cytosol] + H2O [cytosol] + L-Glutamate [extracellular space] => ADP [cytosol] + L-Glutamate [cytosol] + H+ [cytosol] + Phosphate [cytosol]
   Genes: WP_087742189.1 and WP_087742658.1

35. L glutamate transport via proton symport  reversible (GLUt2r)
   L-Glutamate [extracellular space] + H+ [extracellular space] <=> L-Glutamate [cytosol] + H+ [cytosol]
   Genes: WP_057733965.1

36. Glucan transport via ATP transporter (GLUCAN2abc)
   ATP [cytosol] + H2O [cytosol] + Beta-1,3/1,4-glucan (Barley, n=6, Glc beta1->3,4 Glc) [extracellular space] => ADP [cytosol] + H+ [cytosol] + Phosphate [cytosol] + Beta-1,3/1,4-glucan (Barley, n=6, Glc beta1->3,4 Glc) [cytosol]

37. Glucan transport via ATP transporter (GLUCANabc)
   ATP [cytosol] + H2O [cytosol] + Beta-1,3/1,4-glucan (Barley, n=4, Glc beta1->3,4 Glc) [extracellular space] => ADP [cytosol] + H+ [cytosol] + Phosphate [cytosol] + Beta-1,3/1,4-glucan (Barley, n=4, Glc beta1->3,4 Glc) [cytosol]

38. Na+/glutamate symport (GLUt4)
   L-Glutamate [extracellular space] + Sodium [extracellular space] => L-Glutamate [cytosol] + Sodium [cytosol]
   Genes: WP_057733965.1

39. Glycine betaine transport via ABC system (GLYBabc)
   ATP [cytosol] + H2O [cytosol] + Glycine betaine [extracellular space] => ADP [cytosol] + Glycine betaine [cytosol] + H+ [cytosol] + Phosphate [cytosol]
   Genes: (WP_087741375.1 and WP_087741376.1) or (WP_057731568.1 and WP_057731569.1 and WP_057731573.1 and WP_087741410.1)

40. Glycine betaine transport via proton symport, reversible (GLYBt2r)
   Glycine betaine [extracellular space] + H+ [extracellular space] <=> Glycine betaine [cytosol] + H+ [cytosol]

41. Glycerol transport via uniport (facilitated diffusion) (GLYCt1)
   Glycerol [extracellular space] => Glycerol [cytosol]
   Genes: WP_087741890.1

42. Hexadecanoate transport via proton symport (HDCAt2pp)
   H+ [periplasm] + Hexadecanoate (n-C16:0) [periplasm] => H+ [cytosol] + Hexadecanoate (n-C16:0) [cytosol]
   Genes: WP_087741592.1

43. L histidine reversible transport via proton symport (HISt2r)
   H+ [extracellular space] + L-Histidine [extracellular space] <=> H+ [cytosol] + L-Histidine [cytosol]

44. Ydroxyphenylacetate transport in via proton symporter (HPACt2r)
   H+ [extracellular space] + 4-Hydroxyphenylacetate [extracellular space] <=> H+ [cytosol] + 4-Hydroxyphenylacetate [cytosol]
   Genes: WP_087741337.1

45. Indoleacetaldehyde transport  extracellular (ID3ACALDt)
   Indole 3 acetaldehyde [cytosol] <=> Indole 3 acetaldehyde [extracellular space]

46. L-isoleucine transport via ABC system (ILEabc)
   ATP [cytosol] + H2O [cytosol] + L-Isoleucine [extracellular space] => ADP [cytosol] + H+ [cytosol] + L-Isoleucine [cytosol] + Phosphate [cytosol]
   Genes: WP_057733605.1 and WP_057733616.1 and WP_057733669.1 and WP_087741634.1 and WP_087741635.1

47. L isoleucine reversible transport via proton symport (ILEt2r)
   H+ [extracellular space] + L-Isoleucine [extracellular space] <=> H+ [cytosol] + L-Isoleucine [cytosol]
   Genes: WP_087742824.1

48. Potassium transport via uniport (facilitated diffusion) (Kt1)
   Potassium [extracellular space] => Potassium [cytosol]
   Genes: WP_087742530.1

49. L-leucine transport via ABC system (LEUabc)
   ATP [cytosol] + H2O [cytosol] + L-Leucine [extracellular space] => ADP [cytosol] + H+ [cytosol] + L-Leucine [cytosol] + Phosphate [cytosol]
   Genes: WP_057733605.1 and WP_057733616.1 and WP_057733669.1 and WP_087741634.1 and WP_087741635.1

50. L leucine reversible transport via proton symport (LEUt2r)
   H+ [extracellular space] + L-Leucine [extracellular space] <=> H+ [cytosol] + L-Leucine [cytosol]
   Genes: WP_087742824.1

51. Laminoribiose transport via ABC-transporter (LMN2abc)
   ATP [cytosol] + H2O [cytosol] + Laminaribiose [extracellular space] => ADP [cytosol] + H+ [cytosol] + Phosphate [cytosol] + Laminaribiose [cytosol]

52. MALTHPabc
   ATP [cytosol] + H2O [cytosol] + Maltoheptaose [extracellular space] => ADP [cytosol] + H+ [cytosol] + Maltoheptaose [cytosol] + Phosphate [cytosol]

53. MAN1P transport inout via proton symport (MAN1Pt6)
   H+ [extracellular space] + D-Mannose 1-phosphate [extracellular space] <=> H+ [cytosol] + D-Mannose 1-phosphate [cytosol]

54. L-methionine transport via ABC system (METabc)
   ATP [cytosol] + H2O [cytosol] + L-Methionine [extracellular space] => ADP [cytosol] + H+ [cytosol] + L-Methionine [cytosol] + Phosphate [cytosol]
   Genes: WP_057732518.1 and WP_083485298.1 and WP_087742414.1

55. Magnesium transport via ABC system (MG2abc), EC 3.6.3.2
   ATP [cytosol] + H2O [cytosol] + Magnesium [extracellular space] => ADP [cytosol] + H+ [cytosol] + Magnesium [cytosol] + Phosphate [cytosol]
   Genes: WP_057731516.1

56. Manganese transport in via proton symport (MNt2)
   H+ [extracellular space] + Mn2+ [extracellular space] => H+ [cytosol] + Mn2+ [cytosol]
   Genes: WP_083485270.1

57. Molybdate transport via ABC system (MOBDabc), EC 3.6.3.29
   ATP [cytosol] + H2O [cytosol] + Molybdate [extracellular space] => ADP [cytosol] + H+ [cytosol] + Molybdate [cytosol] + Phosphate [cytosol]

58. Sodium proton antiporter (H:NA is 2) (NAt3_2)
   Sodium [cytosol] + 2 H+ [extracellular space] => 2 H+ [cytosol] + Sodium [extracellular space]
   Genes: WP_087742560.1

59. O-antigen unit (O5) translocase (OAO5t3pp)
   H+ [periplasm] + Undecaprenyl diphosphate galactose-rhamnose-mannose-abequose-acetyl [cytosol] => H+ [cytosol] + Undecaprenyl diphosphate galactose-rhamnose-mannose-abequose-acetyl [periplasm]

60. O-antigen unit (O5) translocase (OAO5t3ex)
   Undecaprenyl diphosphate galactose-rhamnose-mannose-abequose-acetyl [periplasm] => Undecaprenyl diphosphate galactose-rhamnose-mannose-abequose-acetyl [extracellular space]

61. Octadecanoate transport via proton symport (OCDCAt2pp)
   H+ [periplasm] + Octadecanoate (n-C18:0) [periplasm] => H+ [cytosol] + Octadecanoate (n-C18:0) [cytosol]

62. Octadecenoate transport via proton symport (OCDCEAt2pp)
   H+ [periplasm] + Octadecenoate (n-C18:1) [periplasm] => H+ [cytosol] + Octadecenoate (n-C18:1) [cytosol]

63. L phenylalanine reversible transport via proton symport (PHEt2r)
   H+ [extracellular space] + L-Phenylalanine [extracellular space] <=> H+ [cytosol] + L-Phenylalanine [cytosol]

64. Phosphate transport via ABC system (PIabc), EC 3.6.3.27
   ATP [cytosol] + H2O [cytosol] + Phosphate [extracellular space] => ADP [cytosol] + H+ [cytosol] + 2 Phosphate [cytosol]
   Genes: WP_057731138.1 or WP_057732698.1 or (WP_057731138.1 and WP_057731140.1 and WP_057732692.1 and WP_057800777.1)

65. L-proline transport via ABC system (PROabc)
   ATP [cytosol] + H2O [cytosol] + L-Proline [extracellular space] => ADP [cytosol] + H+ [cytosol] + Phosphate [cytosol] + L-Proline [cytosol]
   Genes: (WP_087741375.1 and WP_087741376.1) or (WP_057731568.1 and WP_057731569.1 and WP_057731573.1 and WP_087741410.1)

66. O Phospho L serine transport in via proton symport (PSER_Lt6)
   H+ [extracellular space] + O-Phospho-L-serine [extracellular space] <=> H+ [cytosol] + O-Phospho-L-serine [cytosol]

67. Raffinose transport in via proton symport (RAFFINt2)
   H+ [extracellular space] + Raffinose [extracellular space] => H+ [cytosol] + Raffinose [cytosol]

68. D-ribose transport via ABC system (RIBabc), EC 3.6.3.17
   ATP [cytosol] + H2O [cytosol] + D-Ribose [extracellular space] => ADP [cytosol] + H+ [cytosol] + Phosphate [cytosol] + D-Ribose [cytosol]
   Genes: WP_057730520.1 and WP_087742795.1

69. Nicotinamide riboside transport into periplasm (RNAMtex)
   N Ribosylnicotinamide C11H15N2O5 [extracellular space] => N Ribosylnicotinamide C11H15N2O5 [periplasm]

70. Nicotinamide riboside transport (RNAMtpp)
   N Ribosylnicotinamide C11H15N2O5 [periplasm] => N Ribosylnicotinamide C11H15N2O5 [cytosol]

71. L serine reversible transport via proton symport (SERt2r)
   H+ [extracellular space] + L-Serine [extracellular space] <=> H+ [cytosol] + L-Serine [cytosol]
   Genes: WP_057732224.1 or WP_057733380.1

72. Spermidine transport via ABC system (SPMDabc), EC 3.6.3.31
   ATP [cytosol] + H2O [cytosol] + Spermidine [extracellular space] => ADP [cytosol] + H+ [cytosol] + Phosphate [cytosol] + Spermidine [cytosol]
   Genes: WP_087742364.1 and WP_087742365.1 and WP_087742366.1 and WP_087742367.1

73. Sulfur diffusion (St)
   Sulfur [extracellular space] <=> Sulfur [cytosol]
   Genes: none (spontaneous)

74. Tartrate/succinate antiporter (TARTRt7)
   Succinate [cytosol] + L-tartrate [extracellular space] <=> L-tartrate [cytosol] + Succinate [extracellular space]
   Genes: WP_087741337.1

75. Taurine transport via ABC system (TAURabc), EC 3.6.3.36
   ATP [cytosol] + H2O [cytosol] + Taurine [extracellular space] => ADP [cytosol] + H+ [cytosol] + Phosphate [cytosol] + Taurine [cytosol]
   Genes: WP_087742495.1 and WP_087742496.1 and WP_087742497.1

76. Thymine transport inout via proton symport (THMt6)
   H+ [extracellular space] + Thymine [extracellular space] <=> H+ [cytosol] + Thymine [cytosol]

77. L tryptophan reversible transport via proton symport (TRPt2r)
   H+ [extracellular space] + L-Tryptophan [extracellular space] <=> H+ [cytosol] + L-Tryptophan [cytosol]

78. Tetradecanoate transport via proton symport (TTDCAt2pp)
   H+ [periplasm] + Tetradecanoate (n-C14:0) [periplasm] => H+ [cytosol] + Tetradecanoate (n-C14:0) [cytosol]

79. Uracil transport in via proton symport (URAt2)
   H+ [extracellular space] + Uracil [extracellular space] => H+ [cytosol] + Uracil [cytosol]
   Genes: WP_087741540.1

80. Urate permease (URATEt_1)
   H+ [extracellular space] + Urate [extracellular space] <=> H+ [cytosol] + Urate [cytosol]
   Genes: WP_087742350.1

81. L-valine transport via ABC system (VALabc)
   ATP [cytosol] + H2O [cytosol] + L-Valine [extracellular space] => ADP [cytosol] + H+ [cytosol] + Phosphate [cytosol] + L-Valine [cytosol]
   Genes: WP_057733605.1 and WP_057733616.1 and WP_057733669.1 and WP_087741634.1 and WP_087741635.1

82. L valine reversible transport via proton symport (VALt2r)
   H+ [extracellular space] + L-Valine [extracellular space] <=> H+ [cytosol] + L-Valine [cytosol]
   Genes: WP_087742824.1

83. Xanthine transport in via proton symport (XANt2)
   H+ [extracellular space] + Xanthine [extracellular space] => H+ [cytosol] + Xanthine [cytosol]
   Genes: WP_087742350.1

84. Xylotriose ABC transport (XYL3abc)
   ATP [cytosol] + H2O [cytosol] + Xylotriose [extracellular space] => ADP [cytosol] + H+ [cytosol] + Phosphate [cytosol] + Xylotriose [cytosol]

85. Xylobiose ABC transport (XYLBabc)
   ATP [cytosol] + H2O [cytosol] + Xylobiose [extracellular space] => ADP [cytosol] + H+ [cytosol] + Phosphate [cytosol] + Xylobiose [cytosol]

86. D-xylose transport in via proton symport (XYLt2)
   H+ [extracellular space] + D-Xylose [extracellular space] => H+ [cytosol] + D-Xylose [cytosol]
   Genes: WP_087742750.1

87. Citrate transport in via Zn complex (CITt15)
   Citrate [extracellular space] + H+ [extracellular space] + Zinc [extracellular space] => Citrate [cytosol] + H+ [cytosol] + Zinc [cytosol]

88. Zinc transport out via antiport (ZN2t4)
   Zinc [cytosol] + H+ [extracellular space] + Potassium [extracellular space] => H+ [cytosol] + Potassium [cytosol] + Zinc [extracellular space]
   Genes: WP_057733062.1

89. Copper transport via ABC system (Cuabc), EC 3.6.3.4
   ATP [cytosol] + H2O [cytosol] + Cu2+ [extracellular space] => ADP [cytosol] + Cu2+ [cytosol] + H+ [cytosol] + Phosphate [cytosol]

90. Copper export via ATPase (Cut1), EC 3.6.3.4
   ATP [cytosol] + Cu2+ [cytosol] + H2O [cytosol] => ADP [cytosol] + H+ [cytosol] + Phosphate [cytosol] + Cu2+ [extracellular space]
   Genes: WP_087741287.1 or WP_087742766.1

91. Nitrite transport in via proton symport, reversible (NO2t2r)
   H+ [extracellular space] + Nitrite [extracellular space] <=> H+ [cytosol] + Nitrite [cytosol]

92. Nitrite transport out via proton antiport (NO2t3)
   Nitrite [cytosol] + H+ [extracellular space] => H+ [cytosol] + Nitrite [extracellular space]
   Genes: WP_021355909.1

93. Nitrate transport in via nitrite antiport (NO3t7)
   Nitrite [cytosol] + Nitrate [extracellular space] => Nitrate [cytosol] + Nitrite [extracellular space]
   Genes: WP_021355909.1

Genes: WP_057733605.1, WP_057733616.1, WP_057733669.1, WP_087741634.1, WP_087741635.1, WP_087742813.1, WP_057733965.1, WP_087742108.1, WP_087742436.1, WP_087742647.1, WP_057733062.1, WP_087741375.1, WP_087741376.1, WP_057731568.1, WP_057731569.1, WP_057731573.1, WP_087741410.1, WP_087742264.1, WP_087742265.1, WP_087742266.1, WP_087741506.1, WP_087741287.1, WP_087742766.1, WP_057732224.1, WP_057733380.1, WP_057732854.1, WP_057732856.1, WP_057732903.1, WP_087742742.1, WP_057733525.1, WP_087742597.1, WP_087742592.1, WP_087742593.1, WP_087742594.1, WP_057731873.1, WP_057731290.1, WP_087741578.1, WP_087741579.1, WP_057732837.1, WP_057732839.1, WP_057732841.1, WP_087742292.1, WP_087742189.1, WP_087742658.1, WP_087741890.1, WP_087741592.1, WP_087741337.1, WP_087742824.1, WP_087742530.1, WP_057732518.1, WP_083485298.1, WP_087742414.1, WP_057731516.1, WP_083485270.1, WP_087742560.1, WP_021355909.1, WP_057731138.1, WP_057732698.1, WP_057731140.1, WP_057732692.1, WP_057800777.1, WP_057730520.1, WP_087742795.1, WP_087742364.1, WP_087742365.1, WP_087742366.1, WP_087742367.1, WP_087742495.1, WP_087742496.1, WP_087742497.1, WP_087741540.1, WP_087742350.1, WP_087742750.1